One subsystem of EMBL GEMs Planococcus maritimus Y42, a genome-scale metabolic model of Planococcus maritimus Y42: 5 reactions and 5 genes.
The model file names no subsystems; reactions are grouped by the subsystem or pathway that their identifiers have in BiGG, VMH, KEGG or MetaCyc, so a group may be only a fragment of its pathway.

1. Acetoin dehydrogenase, EC 1.1.1.303
   NAD+ + R Acetoin -> H+ + NADH + Diacetyl  (cytosol)
   Genes: WP_077588157.1

2. Acetoin dehydrogenase
   NADP+ + R Acetoin -> H+ + NADPH + Diacetyl  (cytosol)
   Genes: WP_077588157.1

3. Butyrate kinase, EC 2.7.2.7
   ATP + Butyrate (n-C4:0) -> ADP + Butanoyl phosphate  (cytosol)
   Genes: WP_077588919.1

4. Phosphate butyryltransferase, EC 2.3.1.19
   Butanoyl-CoA + Phosphate <-> CoA + Butanoyl phosphate  (cytosol)
   Genes: WP_077588917.1 or WP_077590219.1

5. HCO3 equilibration reaction, EC 4.2.1.1
   CO2 + H2O <-> H+ + Bicarbonate  (cytosol)
   Genes: WP_077588365.1 (can also be spontaneous)

Genes: WP_077588157.1, WP_077588919.1, WP_077588365.1, WP_077588917.1, WP_077590219.1

Subsystem: Butanoate metabolism